Peptidoglycan biosynthesis in Hespellia stercorisuis DSM 15480

Class: Cell wall biogenesis. Proteins placed by automatic annotation (unreviewed entries).

Member: D-alanine--D-alanine ligase (EC 6.3.2.4). Genes: ddl (SAMN02745243_02463, A0A1M6QLM8)
  2 D-alanine + ATP = D-alanyl-D-alanine + ADP + phosphate + H(+) [RHEA:11224]
Member: UDP-N-acetylmuramate dehydrogenase (EC 1.3.1.98). Genes: murB (SAMN02745243_01941, A0A1M6NWG8)
  UDP-N-acetyl-alpha-D-muramate + NADP(+) = UDP-N-acetyl-3-O-(1-carboxyvinyl)-alpha-D-glucosamine + NADPH + H(+) [RHEA:12248]
Member: glutamate racemase (EC 5.1.1.3). Genes: murI (SAMN02745243_02449, A0A1M6QKQ8)
  L-glutamate = D-glutamate [RHEA:12813]
Member: UDP-N-acetylmuramoyl-L-alanine--D-glutamate ligase (EC 6.3.2.9). Genes: murD (SAMN02745243_00390, A0A1M6ILD3)
  UDP-N-acetyl-alpha-D-muramoyl-L-alanine + D-glutamate + ATP = UDP-N-acetyl-alpha-D-muramoyl-L-alanyl-D-glutamate + ADP + phosphate + H(+) [RHEA:16429]
Member: UDP-N-acetylglucosamine 1-carboxyvinyltransferase (EC 2.5.1.7). Genes: murA (SAMN02745243_01802, A0A1M6NGH5)
  phosphoenolpyruvate + UDP-N-acetyl-alpha-D-glucosamine = UDP-N-acetyl-3-O-(1-carboxyvinyl)-alpha-D-glucosamine + phosphate [RHEA:18681]
Member: UDP-N-acetylmuramate--L-alanine ligase (EC 6.3.2.8). Genes: murC (SAMN02745243_00531, A0A1M6J3K4)
  UDP-N-acetyl-alpha-D-muramate + L-alanine + ATP = UDP-N-acetyl-alpha-D-muramoyl-L-alanine + ADP + phosphate + H(+) [RHEA:23372]
Member: UDP-N-acetylmuramoyl-L-alanyl-D-glutamate--2,6-diaminopimelate ligase (EC 6.3.2.13). Genes: murE (SAMN02745243_00934, A0A1M6KKC0)
  UDP-N-acetyl-alpha-D-muramoyl-L-alanyl-D-glutamate + meso-2,6-diaminopimelate + ATP = UDP-N-acetyl-alpha-D-muramoyl-L-alanyl-gamma-D-glutamyl-meso-2,6-diaminopimelate + ADP + phosphate + H(+) [RHEA:23676]
Member: peptidoglycan glycosyltransferase (EC 2.4.99.28). Genes: SAMN02745243_02497 (A0A1M6QQH7), SAMN02745243_03496 (A0A1M6UGD0)
  [GlcNAc-(1->4)-Mur2Ac(oyl-L-Ala-gamma-D-Glu-L-Lys-D-Ala-D-Ala)](n)-di-trans,octa-cis-undecaprenyl diphosphate + beta-D-GlcNAc-(1->4)-Mur2Ac(oyl-L-Ala-gamma-D-Glu-L-Lys-D-Ala-D-Ala)-di-trans,octa-cis-undecaprenyl diphosphate = [GlcNAc-(1->4)-Mur2Ac(oyl-L-Ala-gamma-D-Glu-L-Lys-D-Ala-D-Ala)](n+1)-di-trans,octa-cis-undecaprenyl diphosphate + di-trans,octa-cis-undecaprenyl diphosphate + H(+) [RHEA:23708]
Member: UDP-N-acetylmuramoyl-tripeptide--D-alanyl-D-alanine ligase (EC 6.3.2.10). Genes: murF (SAMN02745243_02464, A0A1M6QMG5)
  D-alanyl-D-alanine + UDP-N-acetyl-alpha-D-muramoyl-L-alanyl-gamma-D-glutamyl-meso-2,6-diaminopimelate + ATP = UDP-N-acetyl-alpha-D-muramoyl-L-alanyl-gamma-D-glutamyl-meso-2,6-diaminopimeloyl-D-alanyl-D-alanine + ADP + phosphate + H(+) [RHEA:28374]
Member: phospho-N-acetylmuramoyl-pentapeptide-transferase (EC 2.7.8.13). Genes: mraY (SAMN02745243_00391, A0A1M6ILE5)
  UDP-N-acetyl-alpha-D-muramoyl-L-alanyl-gamma-D-glutamyl-meso-2,6-diaminopimeloyl-D-alanyl-D-alanine + di-trans,octa-cis-undecaprenyl phosphate = di-trans,octa-cis-undecaprenyl diphospho-N-acetyl-alpha-D-muramoyl-L-alanyl-D-glutamyl-meso-2,6-diaminopimeloyl-D-alanyl-D-alanine + UMP [RHEA:28386]
Member: undecaprenyldiphospho-muramoylpentapeptide beta-N-acetylglucosaminyltransferase (EC 2.4.1.227). Genes: murG (SAMN02745243_00615, A0A1M6JEQ8)
  di-trans,octa-cis-undecaprenyl diphospho-N-acetyl-alpha-D-muramoyl-L-alanyl-D-glutamyl-meso-2,6-diaminopimeloyl-D-alanyl-D-alanine + UDP-N-acetyl-alpha-D-glucosamine = di-trans,octa-cis-undecaprenyl diphospho-[N-acetyl-alpha-D-glucosaminyl-(1->4)]-N-acetyl-alpha-D-muramoyl-L-alanyl-D-glutamyl-meso-2,6-diaminopimeloyl-D-alanyl-D-alanine + UDP + H(+) [RHEA:31227]
Member: lipid II isoglutaminyl synthase (glutamine-hydrolyzing) (EC 6.3.5.13); glutaminase (EC 3.5.1.2). Genes: gatD (SAMN02745243_03993, A0A1M6WD34)
  beta-D-GlcNAc-(1->4)-Mur2Ac(oyl-L-Ala-gamma-D-Glu-L-Lys-D-Ala-D-Ala)-di-trans,octa-cis-undecaprenyl diphosphate + L-glutamine + ATP + H2O = beta-D-GlcNAc-(1->4)-Mur2Ac(oyl-L-Ala-D-isoglutaminyl-L-Lys-D-Ala-D-Ala)-di-trans,octa-cis-undecaprenyl diphosphate + L-glutamate + ADP + phosphate + H(+) [RHEA:57928]
  L-glutamine + H2O = L-glutamate + NH4(+) [RHEA:15889]
Member: lipid II isoglutaminyl synthase (glutamine-hydrolyzing) (EC 6.3.5.13). Genes: murT (SAMN02745243_03992, A0A1M6WD80)
  beta-D-GlcNAc-(1->4)-Mur2Ac(oyl-L-Ala-gamma-D-Glu-L-Lys-D-Ala-D-Ala)-di-trans,octa-cis-undecaprenyl diphosphate + L-glutamine + ATP + H2O = beta-D-GlcNAc-(1->4)-Mur2Ac(oyl-L-Ala-D-isoglutaminyl-L-Lys-D-Ala-D-Ala)-di-trans,octa-cis-undecaprenyl diphosphate + L-glutamate + ADP + phosphate + H(+) [RHEA:57928]
  beta-D-GlcNAc-(1->4)-Mur2Ac(oyl-L-Ala-gamma-D-O-P-Glu-L-Lys-D-Ala-D-Ala)-di-trans,octa-cis-undecaprenyl diphosphate + NH4(+) = beta-D-GlcNAc-(1->4)-Mur2Ac(oyl-L-Ala-D-isoglutaminyl-L-Lys-D-Ala-D-Ala)-di-trans,octa-cis-undecaprenyl diphosphate + phosphate + H(+) [RHEA:57932]
  beta-D-GlcNAc-(1->4)-Mur2Ac(oyl-L-Ala-gamma-D-Glu-L-Lys-D-Ala-D-Ala)-di-trans,octa-cis-undecaprenyl diphosphate + ATP = beta-D-GlcNAc-(1->4)-Mur2Ac(oyl-L-Ala-gamma-D-O-P-Glu-L-Lys-D-Ala-D-Ala)-di-trans,octa-cis-undecaprenyl diphosphate + ADP [RHEA:59488]
Other members. Genes: SAMN02745243_00041 (A0A1M6HJK0), SAMN02745243_00045 (A0A1M6HK00), SAMN02745243_01292 (A0A1M6LX10), SAMN02745243_03555 (A0A1M6UMY1)
